glysoja_026152 targets (part 2 of 2)
Glycine soja, PlantRegMap

Method: promoter motif matches that lie in conserved elements or pass the FunTFBS conservation filter

Targets with a motif in a conserved element, continued:
glysoja_037401 glysoja_031668 glysoja_018156 glysoja_042126 glysoja_013056 glysoja_013888 glysoja_046776 glysoja_010035 glysoja_045961 glysoja_028134 glysoja_016143 glysoja_002075 glysoja_012328 glysoja_012149 glysoja_017316 glysoja_016267 glysoja_015263 glysoja_036988 glysoja_027528 glysoja_039830 glysoja_020645 glysoja_047458 glysoja_001618 glysoja_017620 glysoja_002983
glysoja_011103 glysoja_014454 glysoja_001784 glysoja_007912 glysoja_042873 glysoja_012416 glysoja_027647 glysoja_048497 glysoja_003986 glysoja_033575 glysoja_049460 glysoja_012902 glysoja_004621 glysoja_033487 glysoja_026660 glysoja_010905 glysoja_033806 glysoja_013096 glysoja_025474 glysoja_049944 glysoja_044424 glysoja_006124 glysoja_027391 glysoja_024257 glysoja_039371
glysoja_038459 glysoja_029897 glysoja_020969 glysoja_037518 glysoja_031371 glysoja_009415 glysoja_021037 glysoja_011979 glysoja_046706 glysoja_003707 glysoja_020892 glysoja_031859 glysoja_038751 glysoja_002046 glysoja_003482 glysoja_032709 glysoja_027695 glysoja_015410 glysoja_023093 glysoja_037531 glysoja_004933 glysoja_019873 glysoja_036976 glysoja_042202 glysoja_021074
glysoja_043442 glysoja_019111 glysoja_025116 glysoja_002565 glysoja_001730 glysoja_023607 glysoja_015225 glysoja_000114 glysoja_028700 glysoja_038713 glysoja_014525 glysoja_038706 glysoja_022004 glysoja_008376 glysoja_007639 glysoja_044209 glysoja_044275 glysoja_029210 glysoja_009052 glysoja_011032 glysoja_005665 glysoja_018874 glysoja_036366 glysoja_020938 glysoja_032293
glysoja_030470 glysoja_027126 glysoja_031446 glysoja_026895 glysoja_001533 glysoja_027464 glysoja_031064 glysoja_002269 glysoja_013527 glysoja_010600 glysoja_048835 glysoja_030889 glysoja_026024 glysoja_037350 glysoja_034912 glysoja_048065 glysoja_006661 glysoja_033016 glysoja_030473 glysoja_001456 glysoja_037554 glysoja_041752 glysoja_006295 glysoja_009303 glysoja_004901
glysoja_023953 glysoja_045442 glysoja_032309 glysoja_020498 glysoja_011743 glysoja_016531 glysoja_012385 glysoja_020569 glysoja_036430 glysoja_018205 glysoja_013734 glysoja_024058 glysoja_024872 glysoja_016075 glysoja_023576 glysoja_014714 glysoja_024013 glysoja_006394 glysoja_012951 glysoja_025638 glysoja_005815 glysoja_046729 glysoja_011867 glysoja_005625 glysoja_017412
glysoja_000728 glysoja_019125 glysoja_000602 glysoja_045722 glysoja_029246 glysoja_000765 glysoja_039838 glysoja_022296 glysoja_019908 glysoja_013812 glysoja_003630 glysoja_030249 glysoja_014407 glysoja_008458 glysoja_008105 glysoja_000443 glysoja_028686 glysoja_030882 glysoja_044107 glysoja_014928 glysoja_026919 glysoja_044541 glysoja_004768 glysoja_038305 glysoja_020124
glysoja_031658 glysoja_017781 glysoja_016468 glysoja_022225 glysoja_011000 glysoja_016608 glysoja_019838 glysoja_047784 glysoja_008997 glysoja_004821 glysoja_008416 glysoja_024396 glysoja_031708 glysoja_028922 glysoja_011483 glysoja_040256 glysoja_040590 glysoja_012306 glysoja_014952 glysoja_023847 glysoja_042750 glysoja_016095 glysoja_002745 glysoja_011642 glysoja_000136
glysoja_044737 glysoja_014951 glysoja_002616 glysoja_013790 glysoja_044251 glysoja_000632 glysoja_041294 glysoja_039013 glysoja_008400 glysoja_014404 glysoja_019526 glysoja_030200 glysoja_042605 glysoja_037463 glysoja_019603 glysoja_044145 glysoja_027038 glysoja_028470 glysoja_028191 glysoja_045601 glysoja_032464 glysoja_026232 glysoja_024984 glysoja_045657 glysoja_020303
glysoja_017968 glysoja_015319 glysoja_015785 glysoja_021215 glysoja_045337 glysoja_038552 glysoja_021773 glysoja_034015 glysoja_038667 glysoja_004021 glysoja_032632 glysoja_036668 glysoja_036574 glysoja_011904 glysoja_022903 glysoja_045664 glysoja_039915 glysoja_008584 glysoja_010646 glysoja_024411 glysoja_011606 glysoja_027329 glysoja_028566 glysoja_023241 glysoja_017958
glysoja_006497 glysoja_008427 glysoja_031995 glysoja_016559 glysoja_010502 glysoja_045893 glysoja_029053 glysoja_029340 glysoja_004486 glysoja_048658 glysoja_037014 glysoja_000521 glysoja_002808 glysoja_003634 glysoja_026863 glysoja_000260 glysoja_008533 glysoja_039572 glysoja_025540 glysoja_003281 glysoja_011871 glysoja_002461 glysoja_006456 glysoja_036845 glysoja_014304
glysoja_046158 glysoja_016691 glysoja_033310 glysoja_034557 glysoja_038169 glysoja_047032 glysoja_005036 glysoja_039025 glysoja_001675 glysoja_024524 glysoja_045250 glysoja_009560 glysoja_025004 glysoja_019174 glysoja_049841 glysoja_046747 glysoja_014141 glysoja_035200 glysoja_030557 glysoja_010043 glysoja_003855 glysoja_023531 glysoja_028251 glysoja_030476 glysoja_046546
glysoja_008536 glysoja_022360 glysoja_029341 glysoja_029616 glysoja_013582 glysoja_040067 glysoja_009812 glysoja_004405 glysoja_034264 glysoja_023800 glysoja_046426 glysoja_044163 glysoja_031165 glysoja_034048 glysoja_044162 glysoja_041824 glysoja_018067 glysoja_009626 glysoja_032691 glysoja_022771 glysoja_018229 glysoja_047047 glysoja_024089 glysoja_033815 glysoja_048982
glysoja_007038 glysoja_032377 glysoja_022083 glysoja_025648 glysoja_026949 glysoja_007640 glysoja_000402 glysoja_030955 glysoja_025249 glysoja_015297 glysoja_028302 glysoja_013785 glysoja_000101 glysoja_009971 glysoja_002224 glysoja_001073 glysoja_021866 glysoja_039499 glysoja_008689 glysoja_008992 glysoja_015132 glysoja_017843 glysoja_026311 glysoja_020079 glysoja_005753
glysoja_009684 glysoja_021130 glysoja_039716 glysoja_014030 glysoja_033389 glysoja_013195 glysoja_004382 glysoja_033777 glysoja_005277 glysoja_016148 glysoja_015086 glysoja_034218 glysoja_032824 glysoja_038464 glysoja_046728 glysoja_048047 glysoja_035120 glysoja_016519 glysoja_038908 glysoja_031853 glysoja_009651 glysoja_003144 glysoja_016900 glysoja_021120 glysoja_002610
glysoja_000245 glysoja_049281 glysoja_021470 glysoja_039747 glysoja_044618 glysoja_008067 glysoja_028690 glysoja_030566 glysoja_008426 glysoja_000887 glysoja_037723 glysoja_024931 glysoja_023646 glysoja_014174 glysoja_003030 glysoja_011705 glysoja_043427 glysoja_029731 glysoja_004566 glysoja_000681 glysoja_012999 glysoja_017965 glysoja_017533 glysoja_013425 glysoja_029617
glysoja_020491 glysoja_028216 glysoja_048590 glysoja_045520 glysoja_027667 glysoja_035171 glysoja_045894 glysoja_037345 glysoja_001500 glysoja_037536 glysoja_023722 glysoja_006858 glysoja_010724 glysoja_040978 glysoja_042254 glysoja_040957 glysoja_011803 glysoja_008683 glysoja_031649 glysoja_045004 glysoja_000842 glysoja_010130 glysoja_030530 glysoja_049586 glysoja_048900
glysoja_035226 glysoja_027566 glysoja_039235 glysoja_001850 glysoja_025763 glysoja_006968 glysoja_023510 glysoja_009153 glysoja_028363 glysoja_009057 glysoja_018588 glysoja_014353 glysoja_018456 glysoja_025382 glysoja_040927 glysoja_021789 glysoja_002006 glysoja_048095 glysoja_044011 glysoja_005542 glysoja_025957 glysoja_018827 glysoja_001148 glysoja_046935 glysoja_005165
glysoja_022781 glysoja_048029 glysoja_050179 glysoja_012272 glysoja_027854 glysoja_037142 glysoja_036467 glysoja_016850 glysoja_034994 glysoja_046944 glysoja_011605 glysoja_042308 glysoja_002158 glysoja_038180 glysoja_024711 glysoja_018119 glysoja_037049 glysoja_009896 glysoja_000241 glysoja_011072 glysoja_016150 glysoja_006058 glysoja_013942 glysoja_045399 glysoja_023017
glysoja_031971 glysoja_036367 glysoja_016007 glysoja_048365 glysoja_008976 glysoja_023801 glysoja_021881 glysoja_043177 glysoja_021992 glysoja_013378 glysoja_033977 glysoja_029238 glysoja_015929 glysoja_013457 glysoja_026933 glysoja_015978 glysoja_048506 glysoja_004346 glysoja_039994 glysoja_002727 glysoja_046727 glysoja_022592 glysoja_001012 glysoja_000815 glysoja_030907
glysoja_014445 glysoja_018660 glysoja_044199 glysoja_022613 glysoja_031636 glysoja_024535 glysoja_036798 glysoja_005383 glysoja_008759 glysoja_023671 glysoja_008164 glysoja_022589 glysoja_030064 glysoja_034018 glysoja_022891 glysoja_038969 glysoja_019999 glysoja_032160 glysoja_003150 glysoja_013192 glysoja_003845 glysoja_024250 glysoja_037999 glysoja_008000 glysoja_049483
glysoja_047578 glysoja_003849 glysoja_010821 glysoja_005519 glysoja_036322 glysoja_037394 glysoja_010950 glysoja_000053 glysoja_032129 glysoja_030108 glysoja_020068 glysoja_009173 glysoja_029070 glysoja_008317 glysoja_014468 glysoja_042322 glysoja_023596 glysoja_013112 glysoja_046054 glysoja_014704 glysoja_017494 glysoja_017805 glysoja_028392 glysoja_013811 glysoja_047097
glysoja_021434 glysoja_019357 glysoja_039377 glysoja_016568 glysoja_045747 glysoja_009798 glysoja_035233 glysoja_021422 glysoja_020607 glysoja_038214 glysoja_037281 glysoja_003399 glysoja_020103 glysoja_008188 glysoja_015127 glysoja_037015 glysoja_034405 glysoja_024086 glysoja_026589 glysoja_046177 glysoja_007593 glysoja_018329 glysoja_015653 glysoja_021880 glysoja_009470
glysoja_014512 glysoja_039852 glysoja_021569 glysoja_012368 glysoja_003092 glysoja_023081 glysoja_035643 glysoja_042926 glysoja_033563 glysoja_006340 glysoja_034147 glysoja_020157 glysoja_024217 glysoja_006928 glysoja_035827 glysoja_024742 glysoja_008017 glysoja_026931 glysoja_023004 glysoja_049592 glysoja_039381 glysoja_022148 glysoja_004530 glysoja_021315 glysoja_031167
glysoja_009397 glysoja_035124 glysoja_036524 glysoja_041988 glysoja_038307 glysoja_033897 glysoja_050023 glysoja_046061 glysoja_007524 glysoja_047028 glysoja_047740 glysoja_049515 glysoja_028345 glysoja_043438 glysoja_024381 glysoja_000093 glysoja_038082 glysoja_028968 glysoja_044454 glysoja_023872 glysoja_048434 glysoja_041293 glysoja_029084 glysoja_008977 glysoja_049879
glysoja_040316 glysoja_028550 glysoja_022651 glysoja_040700 glysoja_037888 glysoja_002293 glysoja_044859 glysoja_020997 glysoja_003189 glysoja_035209 glysoja_021047 glysoja_011909 glysoja_021316 glysoja_023583 glysoja_001586 glysoja_009229 glysoja_013818 glysoja_028353 glysoja_020402 glysoja_032532 glysoja_032623 glysoja_010452 glysoja_012509 glysoja_011960 glysoja_013477
glysoja_047194 glysoja_002085 glysoja_039200 glysoja_037348 glysoja_011808 glysoja_039790 glysoja_030038 glysoja_021461 glysoja_047600 glysoja_041585 glysoja_019474 glysoja_022128 glysoja_045555 glysoja_030925 glysoja_001318 glysoja_002600 glysoja_036956 glysoja_025567 glysoja_022743 glysoja_021220 glysoja_012349 glysoja_011906 glysoja_034195 glysoja_017070 glysoja_034190
glysoja_030269 glysoja_012578 glysoja_050067 glysoja_045625 glysoja_023304 glysoja_020574 glysoja_002653 glysoja_010553 glysoja_015982 glysoja_001137 glysoja_018056 glysoja_026921 glysoja_034334 glysoja_034600 glysoja_035575 glysoja_018224 glysoja_044870 glysoja_018726 glysoja_049955 glysoja_034371 glysoja_007760 glysoja_005264 glysoja_049280 glysoja_027969 glysoja_038556
glysoja_001200 glysoja_037331 glysoja_014417 glysoja_013239 glysoja_011284 glysoja_046005 glysoja_044425 glysoja_012061 glysoja_018283 glysoja_001822 glysoja_000784 glysoja_019281 glysoja_045183 glysoja_041564 glysoja_036333 glysoja_031955 glysoja_020688 glysoja_028703 glysoja_017949 glysoja_034729 glysoja_000392 glysoja_023585 glysoja_024557 glysoja_015209 glysoja_006020
glysoja_011170 glysoja_011255 glysoja_046777 glysoja_002164 glysoja_026421 glysoja_043606 glysoja_016046 glysoja_026789 glysoja_022620 glysoja_031143 glysoja_045230 glysoja_001770 glysoja_035261 glysoja_001187 glysoja_024294 glysoja_004645 glysoja_035165 glysoja_023587 glysoja_028220 glysoja_046443 glysoja_028523 glysoja_021367 glysoja_037449 glysoja_026280 glysoja_040149
glysoja_029556 glysoja_003959 glysoja_012707 glysoja_004321 glysoja_013906 glysoja_003268 glysoja_041731 glysoja_043820 glysoja_044546 glysoja_024202 glysoja_024297 glysoja_036990 glysoja_020459 glysoja_022071 glysoja_035868 glysoja_031653 glysoja_042453 glysoja_004027 glysoja_034285 glysoja_025032 glysoja_011180 glysoja_040299 glysoja_018121 glysoja_042155 glysoja_026563
glysoja_014564 glysoja_017423 glysoja_040452 glysoja_015782 glysoja_030057 glysoja_038046 glysoja_000485 glysoja_025943 glysoja_046055 glysoja_041705 glysoja_021521 glysoja_012494 glysoja_005730 glysoja_040120 glysoja_007792 glysoja_007794 glysoja_013092 glysoja_020812 glysoja_043121 glysoja_036656 glysoja_007299 glysoja_007886 glysoja_044784 glysoja_002725 glysoja_047418
glysoja_025736 glysoja_009160 glysoja_027870 glysoja_042325 glysoja_029025 glysoja_006915 glysoja_022677 glysoja_012375 glysoja_018114 glysoja_021415 glysoja_008492 glysoja_038946 glysoja_000506 glysoja_022007 glysoja_007099 glysoja_015008 glysoja_003595 glysoja_040039 glysoja_000926 glysoja_039168 glysoja_023101 glysoja_044682 glysoja_016883 glysoja_007391 glysoja_041169
glysoja_036710 glysoja_009622 glysoja_035686 glysoja_010779 glysoja_009639 glysoja_021159 glysoja_043262 glysoja_014375 glysoja_043583 glysoja_017779 glysoja_028317 glysoja_045786 glysoja_035310 glysoja_014264 glysoja_014667 glysoja_016771 glysoja_020900 glysoja_001403 glysoja_007906 glysoja_024687 glysoja_017870 glysoja_017555 glysoja_031032 glysoja_039876 glysoja_035253
glysoja_009550 glysoja_049639 glysoja_027141 glysoja_047628 glysoja_045623 glysoja_029122 glysoja_016294 glysoja_032041 glysoja_033457 glysoja_025818 glysoja_041696 glysoja_002567 glysoja_024590 glysoja_029516 glysoja_037426 glysoja_029207 glysoja_011861 glysoja_001028 glysoja_036007 glysoja_026305 glysoja_045338 glysoja_039619 glysoja_009506 glysoja_034713 glysoja_017689
glysoja_000976 glysoja_013335 glysoja_007531 glysoja_034813 glysoja_012504 glysoja_028439 glysoja_044473 glysoja_019948 glysoja_010654 glysoja_036418 glysoja_005785 glysoja_015989 glysoja_006760 glysoja_041120 glysoja_012084 glysoja_020006 glysoja_038900 glysoja_027370 glysoja_027062 glysoja_020201 glysoja_037095 glysoja_034157 glysoja_010079 glysoja_024934 glysoja_022580
glysoja_034821 glysoja_030593 glysoja_029308 glysoja_029448 glysoja_003162 glysoja_026635 glysoja_027827 glysoja_006097 glysoja_013775 glysoja_031572 glysoja_010907 glysoja_031866 glysoja_045929 glysoja_039269 glysoja_027134 glysoja_010495 glysoja_024662 glysoja_021756 glysoja_010289 glysoja_040158 glysoja_025663 glysoja_033610 glysoja_028491 glysoja_016972 glysoja_000450
glysoja_042625 glysoja_007738 glysoja_020817 glysoja_022437 glysoja_048870 glysoja_021063 glysoja_040493 glysoja_046881 glysoja_009559 glysoja_012824 glysoja_015452 glysoja_003118 glysoja_001607 glysoja_017282 glysoja_012796 glysoja_030665 glysoja_023693 glysoja_029391 glysoja_008993 glysoja_019276 glysoja_006536 glysoja_035954 glysoja_009631 glysoja_002357 glysoja_010810
glysoja_008860 glysoja_018024 glysoja_043687 glysoja_046785 glysoja_022122 glysoja_019458 glysoja_049403 glysoja_023462 glysoja_042045 glysoja_043391 glysoja_042016 glysoja_028212 glysoja_029361 glysoja_043894 glysoja_006174 glysoja_011620 glysoja_022342 glysoja_015064 glysoja_025243 glysoja_032021 glysoja_043809 glysoja_016739 glysoja_026253 glysoja_003392 glysoja_015793
glysoja_019189 glysoja_014700 glysoja_024421 glysoja_036818 glysoja_013830 glysoja_045908 glysoja_018354 glysoja_040231 glysoja_000290 glysoja_043837 glysoja_009482 glysoja_037039 glysoja_039752 glysoja_046053 glysoja_008039 glysoja_037928 glysoja_025869 glysoja_016833 glysoja_000597 glysoja_009383 glysoja_040739 glysoja_016110 glysoja_001752 glysoja_010949 glysoja_004026
glysoja_028343 glysoja_040925 glysoja_037717 glysoja_026937 glysoja_008879 glysoja_026810 glysoja_013381 glysoja_029627 glysoja_008516 glysoja_010579 glysoja_009309 glysoja_037681 glysoja_009090 glysoja_017946 glysoja_022676 glysoja_023862 glysoja_018652 glysoja_021081 glysoja_034727 glysoja_011929 glysoja_021442 glysoja_000888 glysoja_031811 glysoja_008307 glysoja_047709
glysoja_043098 glysoja_030027 glysoja_037356 glysoja_020928 glysoja_004215 glysoja_011409 glysoja_016329 glysoja_028094 glysoja_008019 glysoja_036628 glysoja_003772 glysoja_026328 glysoja_025711 glysoja_029275 glysoja_025697 glysoja_022821 glysoja_029365 glysoja_043690 glysoja_002416 glysoja_031895 glysoja_046047 glysoja_033481 glysoja_049387 glysoja_048411 glysoja_038879
glysoja_006125 glysoja_025351 glysoja_019806 glysoja_019475 glysoja_030325 glysoja_048926 glysoja_008182 glysoja_004856 glysoja_019730 glysoja_008203 glysoja_046598 glysoja_015544 glysoja_005467 glysoja_024570 glysoja_012001 glysoja_006912 glysoja_021828 glysoja_049430 glysoja_010578 glysoja_038142 glysoja_038071 glysoja_030555 glysoja_048800 glysoja_049624 glysoja_033933
glysoja_032850 glysoja_049957 glysoja_033770 glysoja_044704 glysoja_006630 glysoja_033237 glysoja_013329 glysoja_016816 glysoja_006617 glysoja_033608 glysoja_015037 glysoja_023967 glysoja_034789 glysoja_027970 glysoja_042544 glysoja_021465 glysoja_021665 glysoja_034049 glysoja_024241 glysoja_006619 glysoja_010776 glysoja_011080 glysoja_017770 glysoja_039156 glysoja_007169
glysoja_012925 glysoja_043469 glysoja_029019 glysoja_029312 glysoja_022021 glysoja_040977 glysoja_011799 glysoja_040990 glysoja_005591 glysoja_003731 glysoja_001047 glysoja_030322 glysoja_029653 glysoja_021122 glysoja_000630 glysoja_017547 glysoja_001905 glysoja_043046 glysoja_000743 glysoja_008967 glysoja_030361 glysoja_025364 glysoja_024942 glysoja_001762 glysoja_046182
glysoja_027307 glysoja_041146 glysoja_048881 glysoja_014324 glysoja_013820 glysoja_020368 glysoja_002029 glysoja_015049 glysoja_006198 glysoja_046044 glysoja_049675 glysoja_012400 glysoja_013153 glysoja_015017 glysoja_005062 glysoja_026791 glysoja_023147 glysoja_046979 glysoja_028480 glysoja_000471 glysoja_000057 glysoja_012715 glysoja_011034 glysoja_034041 glysoja_033326
glysoja_041176 glysoja_024420 glysoja_027731 glysoja_011559 glysoja_021802 glysoja_010223 glysoja_005705 glysoja_003082 glysoja_024849 glysoja_014045 glysoja_034322 glysoja_018190 glysoja_019972 glysoja_026508 glysoja_050040 glysoja_043497 glysoja_004480 glysoja_035074 glysoja_034063 glysoja_004914 glysoja_033044 glysoja_013580 glysoja_005616 glysoja_036536 glysoja_003371
glysoja_040705 glysoja_006643 glysoja_031868 glysoja_003554 glysoja_043179 glysoja_018150 glysoja_001796 glysoja_003437 glysoja_005240 glysoja_038958 glysoja_014823 glysoja_020897 glysoja_018184 glysoja_018196 glysoja_025055 glysoja_001587 glysoja_032343 glysoja_025984 glysoja_045312 glysoja_017085 glysoja_040514 glysoja_019787 glysoja_030419 glysoja_036611 glysoja_033565
glysoja_027394 glysoja_005448 glysoja_010988 glysoja_001715 glysoja_020177 glysoja_014791 glysoja_024154 glysoja_019322 glysoja_042249 glysoja_040202 glysoja_014614 glysoja_045549 glysoja_026048 glysoja_031049 glysoja_040661 glysoja_008675 glysoja_010357 glysoja_005565 glysoja_039049 glysoja_031007 glysoja_014405 glysoja_010686 glysoja_018800 glysoja_035102 glysoja_025453
glysoja_009526 glysoja_032926 glysoja_002356 glysoja_028258 glysoja_037190 glysoja_019534 glysoja_041084 glysoja_008866 glysoja_007802 glysoja_032848 glysoja_039012 glysoja_040292 glysoja_011807 glysoja_025242 glysoja_013739 glysoja_020964 glysoja_043723 glysoja_004162 glysoja_005954 glysoja_017717 glysoja_024222 glysoja_017081 glysoja_008359 glysoja_034774 glysoja_018694
glysoja_001271 glysoja_002360 glysoja_010329 glysoja_007525 glysoja_006149 glysoja_015333 glysoja_020521 glysoja_012422 glysoja_010126 glysoja_025041 glysoja_022291 glysoja_027188 glysoja_036737 glysoja_023937 glysoja_021397 glysoja_005155 glysoja_005193 glysoja_000067 glysoja_042958 glysoja_022724 glysoja_017243 glysoja_028961 glysoja_012663 glysoja_005932 glysoja_010383
glysoja_047058 glysoja_010525 glysoja_037111 glysoja_044242 glysoja_003273 glysoja_012669 glysoja_001011 glysoja_039472 glysoja_022548 glysoja_045687 glysoja_014826 glysoja_008863 glysoja_011063 glysoja_019565 glysoja_013062 glysoja_031883 glysoja_036885 glysoja_009363 glysoja_006553 glysoja_040144 glysoja_012792 glysoja_027017 glysoja_028222 glysoja_036071 glysoja_033094
glysoja_012567 glysoja_024514 glysoja_001032 glysoja_041057 glysoja_006812 glysoja_016055 glysoja_007066 glysoja_037433 glysoja_005135 glysoja_030754 glysoja_000420 glysoja_011862 glysoja_003645 glysoja_037677 glysoja_020130 glysoja_017074 glysoja_015898 glysoja_017237 glysoja_000459 glysoja_043196 glysoja_028721 glysoja_007263 glysoja_011761 glysoja_020116 glysoja_019527
glysoja_045055 glysoja_002835 glysoja_041060 glysoja_012654 glysoja_008189 glysoja_038139 glysoja_039913 glysoja_022399 glysoja_016223 glysoja_025235 glysoja_045493 glysoja_045496 glysoja_027047 glysoja_015678 glysoja_025291 glysoja_039233 glysoja_007740 glysoja_026147 glysoja_035701 glysoja_034656 glysoja_030168 glysoja_008013 glysoja_011056 glysoja_028261 glysoja_014014
glysoja_027770 glysoja_035158 glysoja_030199 glysoja_012734 glysoja_032963 glysoja_043402 glysoja_024602 glysoja_009557 glysoja_041403 glysoja_035929 glysoja_043081 glysoja_009217 glysoja_032413 glysoja_042314 glysoja_008828 glysoja_043678 glysoja_029108 glysoja_014255 glysoja_021388 glysoja_043772 glysoja_018346 glysoja_027316 glysoja_016836 glysoja_037590 glysoja_024642
glysoja_023270 glysoja_017795 glysoja_012923 glysoja_046372 glysoja_016261 glysoja_043797 glysoja_032957 glysoja_011797 glysoja_014738 glysoja_044355 glysoja_018538 glysoja_031225 glysoja_004609 glysoja_014013 glysoja_047476 glysoja_034744 glysoja_043580 glysoja_003119 glysoja_015621 glysoja_045078 glysoja_004895 glysoja_021512 glysoja_049517 glysoja_022108 glysoja_019052
glysoja_043989 glysoja_047500 glysoja_018483 glysoja_048320 glysoja_005523 glysoja_006280 glysoja_014670 glysoja_031963 glysoja_015320 glysoja_026378 glysoja_021842 glysoja_033839 glysoja_005347 glysoja_026984 glysoja_035410 glysoja_021051 glysoja_026082 glysoja_026267 glysoja_030259 glysoja_018294 glysoja_026183 glysoja_038163 glysoja_041167 glysoja_036544 glysoja_024504
glysoja_033719 glysoja_014565 glysoja_011289 glysoja_036063 glysoja_019512 glysoja_029371 glysoja_039989 glysoja_022552 glysoja_034665 glysoja_048284 glysoja_044803 glysoja_026425 glysoja_037467 glysoja_017286 glysoja_030046 glysoja_025530 glysoja_017945 glysoja_049825 glysoja_043838 glysoja_035108 glysoja_012285 glysoja_016319 glysoja_025811 glysoja_021895 glysoja_011729
glysoja_017799 glysoja_021017 glysoja_016405 glysoja_022471 glysoja_047257 glysoja_004274 glysoja_039360 glysoja_000020 glysoja_029263 glysoja_008256 glysoja_026924 glysoja_006618 glysoja_005040 glysoja_042734 glysoja_035956 glysoja_030718 glysoja_019262 glysoja_026759 glysoja_036242 glysoja_001555 glysoja_026107 glysoja_021284 glysoja_008391 glysoja_042498 glysoja_021400
glysoja_017321 glysoja_017554 glysoja_013444 glysoja_012953 glysoja_005160 glysoja_033052 glysoja_045672 glysoja_029353 glysoja_025212 glysoja_019946 glysoja_001524 glysoja_019514 glysoja_011558 glysoja_041553 glysoja_037950 glysoja_001848 glysoja_025056 glysoja_031172 glysoja_031398 glysoja_009949 glysoja_025217 glysoja_031876 glysoja_029898 glysoja_009814 glysoja_045673
glysoja_027146 glysoja_023586 glysoja_012522 glysoja_008163 glysoja_008682 glysoja_050012 glysoja_042120 glysoja_020507 glysoja_028396 glysoja_044925 glysoja_032275 glysoja_039734 glysoja_006718 glysoja_035737 glysoja_040730
